Siroheme biosynthesis in [Pasteurella] mairii

Class: Porphyrin-containing compound metabolism. Proteins placed by automatic annotation (unreviewed entries).

Sub-pathway: precorrin-2 from uroporphyrinogen III
Step 1 of 1: uroporphyrinogen-III C-methyltransferase (EC 2.1.1.107); precorrin-2 dehydrogenase (EC 1.3.1.76); sirohydrochlorin ferrochelatase (EC 4.99.1.4). Genes: cysG (NCTC10699_01520, A0A379B6J9)
  uroporphyrinogen III + 2 S-adenosyl-L-methionine = precorrin-2 + 2 S-adenosyl-L-homocysteine + H(+) [RHEA:32459]
  precorrin-2 + NAD(+) = sirohydrochlorin + NADH + 2 H(+) [RHEA:15613]
  siroheme + 2 H(+) = sirohydrochlorin + Fe(2+) [RHEA:24360]
